A KEGG organism pathway
Organism: Arcticibacterium luteifluviistationis (Prokaryotes > Bacteria > Bacteroidota > Arcticibacterium)
Genes are placed on KEGG's reference pathway by orthology. The organism may not use every step.

[Genes]
* DJ013_02650: glycoside hydrolase [K01218; EC 3.2.1.78]
* DJ013_16945: beta-mannosidase [K01218; EC 3.2.1.78]
* DJ013_15890: anthranilate synthase component I [K01657; EC 4.1.3.27]
* DJ013_15875: aminodeoxychorismate/anthranilate synthase component II [K01658; EC 4.1.3.27]
* DJ013_07885: hypothetical protein [K01897; EC 6.2.1.3]
* DJ013_14835: long-chain-fatty-acid--CoA ligase [K01897; EC 6.2.1.3]
* DJ013_14925: long-chain-fatty-acid--CoA ligase [K01897; EC 6.2.1.3]
* DJ013_19585: AMP-dependent synthetase [K01897; EC 6.2.1.3]
* DJ013_15205: preprotein translocase subunit SecA [K03070; EC 7.4.2.8]
* secE (DJ013_14560): preprotein translocase subunit SecE [K03073]
* secG (DJ013_11135): preprotein translocase subunit SecG [K03075]
* DJ013_06375: signal recognition particle protein [K03106; EC 3.6.5.4]
* yajC (DJ013_04200): preprotein translocase subunit YajC [K03210]
* ribD (DJ013_14820): bifunctional diaminohydroxyphosphoribosylaminopyrimidine deaminase/5-amino-6-(5-phosphoribosylamino)uracil reductase RibD [K11752; EC 3.5.4.26, 1.1.1.193]

The pathway described above: Quorum sensing - Arcticibacterium luteifluviistationis
KEGG pathway als02024
Class: Cellular Processes > Cellular community - prokaryotes
